MapMan bin: Cell wall organisation > hemicellulose > xyloglucan > modification and degradation > xyloglucan endotransglucosylase/hydrolase
Species: Petunia axillaris
Database: MapMan bin assignment (PLAZA 5.0)
Identifier: 21.2.1.2.6
Parent bin: Cell wall organisation > hemicellulose > xyloglucan > modification and degradation

Genes assigned to this bin (2):
- Peaxi162Scf00722g00019
- Peaxi162Scf00892g00009
